# Coenzyme metabolism > molybdenum cofactor biosynthesis > molybdenum ion insertion > bifunctional molybdopterin adenylyltransferase and molybdenumtransferase (CNX1)

Organism: Beta vulgaris subsp. vulgaris
Source: MapMan bin assignment (MapMan store resource 534)

Genes assigned to this bin (1):
- bv7_171660_apfg

Identifier: 7.1.3.1
Parent bin: Coenzyme metabolism > molybdenum cofactor biosynthesis > molybdenum ion insertion
